A KEGG organism pathway
Organism: Apilactobacillus kunkeei (Prokaryotes > Bacteria > Bacilli > Apilactobacillus)
Derived from the reference map by orthology, which does not show that the pathway is active here.

Genes
  APS55_07065: aspartate racemase [K01779; EC 5.1.1.13]

This pathway is Nonribosomal peptide structures - Apilactobacillus kunkeei.
KEGG pathway lku01054
Class: Metabolism > Metabolism of terpenoids and polyketides
